Pectin degradation in Wenyingzhuangia marina

Class: Glycan metabolism. Proteins placed by automatic annotation (unreviewed entries).

Sub-pathway: 2-dehydro-3-deoxy-D-gluconate from pectin
Step 1 of 5: pectinesterase (EC 3.1.1.11). Genes: SAMN05444281_1610 (A0A1M5V8Y7)
  [(1->4)-alpha-D-galacturonosyl methyl ester](n) + n H2O = [(1->4)-alpha-D-galacturonosyl](n) + n methanol + n H(+) [RHEA:22380]
Step 4 of 5: 5-dehydro-4-deoxy-D-glucuronate isomerase (EC 5.3.1.17). Genes: kduI (SAMN05444281_2049, A0A1M5VYQ7)
  5-dehydro-4-deoxy-D-glucuronate = 3-deoxy-D-glycero-2,5-hexodiulosonate [RHEA:23896]
